Type VII secretion system in Candidatus Babela massiliensis 673862

Genome GCF_000513475.1 (Other_Bacteria); 1 of 11 orthologous groups present.

- EccA, AAA family ATPase, includes type VII secretion system ATPase EccA (COG1223): BABL1_RS00050 (WP_023790876.1, 577 aa), BABL1_RS01415 (WP_023791427.1, 506 aa), BABL1_RS01425 (WP_023791432.1, 521 aa), BABL1_RS04535 (WP_023792962.1, 242 aa)
Not found in this genome: EccB (COG6049), EccC (COG6062), EccE (COG6050), EspE (COG6052), EspF (COG6053), EspG (COG6054), EspH (COG6055), EspJ (COG6056), EspK (COG6057), EssA (COG6051)
